Path2Models BMID000000140329: Isoquinoline alkaloid biosynthesis
Organism: Listeria welshimeri serovar 6b (strain ATCC 35897 / DSM 20650 / SLCC5334)
3 reactions and 3 genes.
The model assigns no subsystems; reactions are grouped by the KEGG pathway of their KEGG reaction, so a group may be only a fragment of its pathway. Arrows are two-way because the pipeline did not curate directions.

1. L-tyrosine:2-oxoglutarate aminotransferase, EC 2.6.1.1, 2.6.1.5, 2.6.1.57, 2.6.1.9
   2-oxoglutarate + L-tyrosine zwitterion ⇌ 3-(4-hydroxyphenyl)pyruvate + L-glutamate  (intracellular)
   Genes: lwe1916 or lwe1951
   KEGG R00734

2. L-Tyrosine:oxygen oxidoreductase (deaminating), EC 1.4.3.2
   H(+) + H2O + dioxygen + L-tyrosine zwitterion ⇌ H(+) + NH4(+) + 3-(4-hydroxyphenyl)pyruvate + hydrogen peroxide  (intracellular)
   Genes: lwe1916 or lwe1951
   KEGG R00729

3. morphine:NAD(P)+ 6-oxidoreductase, EC 1.1.1.218
   H(+) + Morphinone + NADPH ⇌ morphine(1+) + NADP(+)  (intracellular)
   Genes: MetaCyc_GI5X_2625_MONOMER
   KEGG R03592